Organism: Phyllostachys edulis
Source: MapMan bin assignment (PLAZA 5.0)

Genes assigned to this bin (3):
- PH02Gene08134
- PH02Gene16457
- PH02Gene08135

MapMan bin: Protein homeostasis > proteolysis > serine-type peptidase activities > S49-class plastidial protease (SppA)
Identifier: 19.4.2.5
Parent bin: Protein homeostasis > proteolysis > serine-type peptidase activities
